One subsystem of EMBL GEMs Pseudomonas litoralis 2SM5, a genome-scale metabolic model of Pseudomonas litoralis 2SM5: 11 reactions and 12 genes.
The model file names no subsystems; reactions are grouped by the subsystem or pathway that their identifiers have in BiGG, VMH, KEGG or MetaCyc, so a group may be only a fragment of its pathway.

- Acetate + ATP ⇌ Acetyl phosphate + ADP in the cytosol. Acetate kinase (EC 2.7.2.15), encoded by WP_090273977.1.
- Acetyl-CoA + Phosphate ⇌ Acetyl phosphate + CoA in the cytosol. Phosphotransacetylase (EC 2.3.1.8), encoded by WP_090273980.1.
- Acetate + ATP + CoA → Acetyl-CoA + AMP + Diphosphate in the cytosol. Acetyl-CoA synthetase (EC 6.2.1.1), encoded by WP_090271513.1.
- Acetate + Succinyl-CoA ⇌ Acetyl-CoA + Succinate in the cytosol. Succinyl-CoA:acetate CoA transferase (EC 2.8.3.18), encoded by WP_090273662.1.
- Acetol + H+ + NADPH → (S)-Propane-1,2-diol + NADP+ in the cytosol. Aldose reductase (acetol), no gene assigned.
- FAD + L-Malate → FADH2 + Oxaloacetate in the cytosol. (S)-Malate:(acceptor) oxidoreductase (EC 1.1.5.4), encoded by WP_090273719.1.
- H+ + Oxaloacetate → CO2 + Pyruvate in the cytosol. Oxaloacetate decarboxylase (EC 4.1.1.3), encoded by WP_090275285.1 or (WP_090273334.1 and WP_090273335.1 and WP_090273336.1).
- D-Lactate + NAD+ ⇌ H+ + NADH + Pyruvate in the cytosol. D-lactate dehydrogenase (EC 1.1.1.28), encoded by WP_090276504.1.
- Reduced glutathione + D-Lactaldehyde + NAD+ ⇌ H+ + (R)-S-Lactoylglutathione + NADH in the cytosol. D-Lactaldehyde NAD+ oxidoreductase (glutathione-formylating), encoded by WP_090272153.1.
- Acetaldehyde + H+ + NADH → Ethanol + NAD+ in the cytosol. Alcohol dehydrogenase  reverse rxn  acetaldehyde   ethanol (EC 1.1.1.71), encoded by WP_090275173.1.
- Ethanol + NAD+ ⇌ Acetaldehyde + H+ + NADH in the cytosol. Alcohol dehydrogenase (ethanol) (EC 1.1.1.71), encoded by WP_090272153.1 or WP_090275173.1.

Subsystem: Pyruvate metabolism